One subsystem of EMBL GEMs Parapedobacter luteus DSM 22899, a genome-scale metabolic model of Parapedobacter luteus DSM 22899: 5 reactions and 2 genes.
The model file names no subsystems; reactions are grouped by the subsystem or pathway that their identifiers have in BiGG, VMH, KEGG or MetaCyc, so a group may be only a fragment of its pathway.

reaction | equation | compartment | EC | gene rule | PMID
6-phospho-beta-galactosidase | H2O + Lactose-6-phosphate → D-Glucose + D-Galactose 6-phosphate | cytosol | - | WP_079715523.1 | -
Galactose-6-phosphate isomerase | D-Galactose 6-phosphate ⇌ D-Tagatose 6-phosphate | cytosol | - | - | -
Galactose 1 phosphate uridylyltransferase | Alpha-D-Galactose 1-phosphate + H+ + UTP ⇌ Diphosphate + UDPgalactose | cytosol | 2.7.7.64 | - | -
Beta-glucuronidase (tryptophanyl) | H2O + Tryptophanyl-beta-D-glucuronide → D-Glucuronate + H+ + L-Tryptophan | cytosol | - | WP_079717048.1 | -
Glucuronosyltransferase (tryptophanyl) | L-Tryptophan + UDP-D-glucuronate ⇌ UDP + Tryptophanyl-beta-D-glucuronide | cytosol | - | - | -

Subsystem: Galactose metabolism